# External stimuli response > pathogen > defense mechanisms > WRKY33-dependent plant immunity

Organism: Hordeum vulgare
Source: MapMan bin assignment (PLAZA 5.0)

External stimuli response > pathogen > defense mechanisms > WRKY33-dependent plant immunity > transcription factor (WRKY33) (2):
Horvu_MOREX_3H01G545300, Horvu_MOREX_1H01G449500

External stimuli response > pathogen > defense mechanisms > WRKY33-dependent plant immunity > WRKY33-activating protein (SIB) (3):
Horvu_MOREX_1H01G435400 Horvu_MOREX_3H01G481900 Horvu_MOREX_4H01G281700

Identifier: 26.9.3.3
Parent bin: External stimuli response > pathogen > defense mechanisms
Child terms with annotated genes: External stimuli response > pathogen > defense mechanisms > WRKY33-dependent plant immunity > transcription factor (WRKY33) (2); External stimuli response > pathogen > defense mechanisms > WRKY33-dependent plant immunity > WRKY33-activating protein (SIB) (3)
